Organism: Homo sapiens
Evidence: text mining, prediction, high-throughput screens or automatic expansion of pathway diagrams; not curated as such by hand

Text-mined or predicted regulation:
- E2F4 (Transcription factor E2F4) regulates transcription of [this gene product] [HTRIdb, PAZAR, DoRothEA confidence D; PMID 17531812]
- Transcription factors without a cited paper, each regulates transcription of [this gene product]: ETS1, STAT1 [PAZAR, DoRothEA confidence D]

Intercellular roles and location: intracellular

Target: COQ3
Identifier: Q9NZJ6
Protein name: Ubiquinone biosynthesis O-methyltransferase, mitochondrial